EMBL GEMs Jannaschia donghaensis CECT 7802: Mannan Metabolism
Organism: Jannaschia donghaensis CECT 7802
3 reactions and 1 gene.
The model file names no subsystems; reactions are grouped by the subsystem or pathway that their identifiers have in BiGG, VMH, KEGG or MetaCyc, so a group may be only a fragment of its pathway.

1. Mannase (MANA3)
   H2O + Mannotetraose → D-Mannose + Mannotriose (beta-1,4)  (cytosol)
   Genes: WP_055087155.1

2. Mannase (MANA2)
   H2O + Mannotriose (beta-1,4) → D-Mannose + Mannobiose (beta-1,4)  (cytosol)
   Genes: WP_055087155.1

3. Mannase (MANA1)
   H2O + Mannobiose (beta-1,4) → 2 D-Mannose  (cytosol)
   Genes: WP_055087155.1